Organism: Corynebacterium stationis. Proteins placed by automatic annotation (unreviewed entries).

Member. Genes: AYJ05_05730 (A0A177IGH5)
  1,2-di-(9Z-octadecenoyl)-sn-glycero-3-cytidine-5'-diphosphate + 1D-myo-inositol 3-phosphate = 1,2-di-(9Z-octadecenoyl)-sn-glycero-3-phospho-(1D-myo-inositol-3-phosphate) + CMP + H(+) [RHEA:61216]
  a CDP-1,2-diacyl-sn-glycerol + 1D-myo-inositol 3-phosphate = a 1,2-diacyl-sn-glycero-3-phospho-(1D-myo-inositol-3-phosphate) + CMP + H(+) [RHEA:60504]

Pathway: phosphatidylinositol phosphate biosynthesis (phospholipid metabolism) in Corynebacterium stationis.
